Organism: Ketobacter alkanivorans. Proteins placed by automatic annotation (unreviewed entries).

Sub-pathway: GDP-alpha-D-mannose from alpha-D-mannose 1-phosphate (GTP route)
Step 1 of 1: mannose-1-phosphate guanylyltransferase (EC 2.7.7.13); mannose-6-phosphate isomerase (EC 5.3.1.8). Genes: Kalk_03475 (A0A2K9LH07)
  alpha-D-mannose 1-phosphate + GTP + H(+) = GDP-alpha-D-mannose + diphosphate [RHEA:15229]
  D-mannose 6-phosphate = D-fructose 6-phosphate [RHEA:12356]

Pathway: GDP-alpha-D-mannose biosynthesis (nucleotide-sugar biosynthesis) in Ketobacter alkanivorans.
